Pathway: Fatty acid degradation - Legionella sainthelensi
KEGG pathway lsh00071
Organism: Legionella sainthelensi (Prokaryotes > Bacteria > other Gammaproteobacteria > Legionella)
Derived from the reference map by orthology, which does not show that the pathway is active here.
Class: Metabolism > Lipid metabolism

[beta-Oxidation (module M00087, complete in this genome)]
1) Palmitoyl-CoA => trans-Hexadec-2-enoyl-CoA. Palmitoyl-CoA + FAD <=> trans-Hexadec-2-enoyl-CoA + FADH2 (R01279, EC 1.3.99.-). Catalysed by acyl-CoA dehydrogenase: CAB17_06465, CAB17_16630.
2) trans-Hexadec-2-enoyl-CoA <=> (S)-3-Hydroxyhexadecanoyl-CoA. (S)-3-Hydroxyhexadecanoyl-CoA <=> trans-Hexadec-2-enoyl-CoA + H2O (R04738, EC 4.2.1.17). Catalysed by 3-hydroxyacyl-CoA dehydrogenase / enoyl-CoA hydratase / 3-hydroxybutyryl-CoA epimerase: CAB17_13055.
3) (S)-3-Hydroxyhexadecanoyl-CoA <=> 3-Oxopalmitoyl-CoA. (S)-3-Hydroxyhexadecanoyl-CoA + NAD+ <=> 3-Oxopalmitoyl-CoA + NADH + H+ (R04737, EC 1.1.1.35). Catalysed by 3-hydroxyacyl-CoA dehydrogenase / enoyl-CoA hydratase / 3-hydroxybutyryl-CoA epimerase: CAB17_13055; 3-hydroxyacyl-CoA dehydrogenase: CAB17_16935.
4) 3-Oxopalmitoyl-CoA <=> Tetradecanoyl-CoA + Acetyl-CoA. Tetradecanoyl-CoA + Acetyl-CoA <=> CoA + 3-Oxopalmitoyl-CoA (R03991, EC 2.3.1.16). Catalysed by acetyl-CoA acyltransferase: CAB17_16930.
5) Tetradecanoyl-CoA => trans-Tetradec-2-enoyl-CoA. Tetradecanoyl-CoA + FAD <=> trans-Tetradec-2-enoyl-CoA + FADH2 (R03990, EC 1.3.99.-). Catalysed by acyl-CoA dehydrogenase: CAB17_06465, CAB17_16630.
6) trans-Tetradec-2-enoyl-CoA <=> (S)-3-Hydroxytetradecanoyl-CoA. (S)-3-Hydroxytetradecanoyl-CoA <=> trans-Tetradec-2-enoyl-CoA + H2O (R04740, EC 4.2.1.17). Catalysed by 3-hydroxyacyl-CoA dehydrogenase / enoyl-CoA hydratase / 3-hydroxybutyryl-CoA epimerase: CAB17_13055.
7) (S)-3-Hydroxytetradecanoyl-CoA <=> 3-Oxotetradecanoyl-CoA. (S)-3-Hydroxytetradecanoyl-CoA + NAD+ <=> 3-Oxotetradecanoyl-CoA + NADH (R04739, EC 1.1.1.35). Catalysed by 3-hydroxyacyl-CoA dehydrogenase / enoyl-CoA hydratase / 3-hydroxybutyryl-CoA epimerase: CAB17_13055; 3-hydroxyacyl-CoA dehydrogenase: CAB17_16935.
8) 3-Oxotetradecanoyl-CoA <=> Lauroyl-CoA + Acetyl-CoA. Lauroyl-CoA + Acetyl-CoA <=> CoA + 3-Oxotetradecanoyl-CoA (R03858, EC 2.3.1.16). Catalysed by acetyl-CoA acyltransferase: CAB17_16930.
9) Lauroyl-CoA => 2-trans-Dodecenoyl-CoA. Lauroyl-CoA + FAD <=> 2-trans-Dodecenoyl-CoA + FADH2 (R03857, EC 1.3.99.-). Catalysed by acyl-CoA dehydrogenase: CAB17_06465, CAB17_16630.
10) 2-trans-Dodecenoyl-CoA <=> (S)-3-Hydroxydodecanoyl-CoA. (S)-3-Hydroxydodecanoyl-CoA <=> 2-trans-Dodecenoyl-CoA + H2O (R04170, EC 4.2.1.17). Catalysed by 3-hydroxyacyl-CoA dehydrogenase / enoyl-CoA hydratase / 3-hydroxybutyryl-CoA epimerase: CAB17_13055.
11) (S)-3-Hydroxydodecanoyl-CoA <=> 3-Oxododecanoyl-CoA. (S)-3-Hydroxydodecanoyl-CoA + NAD+ <=> 3-Oxododecanoyl-CoA + NADH + H+ (R04741, EC 1.1.1.35). Catalysed by 3-hydroxyacyl-CoA dehydrogenase / enoyl-CoA hydratase / 3-hydroxybutyryl-CoA epimerase: CAB17_13055; 3-hydroxyacyl-CoA dehydrogenase: CAB17_16935.
12) 3-Oxododecanoyl-CoA <=> Decanoyl-CoA + Acetyl-CoA. Decanoyl-CoA + Acetyl-CoA <=> CoA + 3-Oxododecanoyl-CoA (R04742, EC 2.3.1.16). Catalysed by acetyl-CoA acyltransferase: CAB17_16930.
13) Decanoyl-CoA => trans-Dec-2-enoyl-CoA. Decanoyl-CoA + FAD <=> trans-Dec-2-enoyl-CoA + FADH2 (R04754, EC 1.3.99.-). Catalysed by acyl-CoA dehydrogenase: CAB17_06465, CAB17_16630.
14) trans-Dec-2-enoyl-CoA <=> (S)-Hydroxydecanoyl-CoA. (S)-Hydroxydecanoyl-CoA <=> trans-Dec-2-enoyl-CoA + H2O (R04744, EC 4.2.1.17). Catalysed by 3-hydroxyacyl-CoA dehydrogenase / enoyl-CoA hydratase / 3-hydroxybutyryl-CoA epimerase: CAB17_13055.
15) (S)-Hydroxydecanoyl-CoA <=> 3-Oxodecanoyl-CoA. (S)-Hydroxydecanoyl-CoA + NAD+ <=> 3-Oxodecanoyl-CoA + NADH + H+ (R04743, EC 1.1.1.35). Catalysed by 3-hydroxyacyl-CoA dehydrogenase: CAB17_16935.
16) 3-Oxodecanoyl-CoA <=> Octanoyl-CoA + Acetyl-CoA. Octanoyl-CoA + Acetyl-CoA <=> CoA + 3-Oxodecanoyl-CoA (R03778, EC 2.3.1.16). Catalysed by acetyl-CoA acyltransferase: CAB17_16930.
17) Octanoyl-CoA => trans-Oct-2-enoyl-CoA. Octanoyl-CoA + FAD <=> trans-Oct-2-enoyl-CoA + FADH2 (R03777, EC 1.3.99.-). Catalysed by acyl-CoA dehydrogenase: CAB17_06465, CAB17_16630.
18) trans-Oct-2-enoyl-CoA <=> (S)-3-Hydroxyoctanoyl-CoA. (S)-3-Hydroxyoctanoyl-CoA <=> trans-Oct-2-enoyl-CoA + H2O (R04746, EC 4.2.1.17). Catalysed by 3-hydroxyacyl-CoA dehydrogenase / enoyl-CoA hydratase / 3-hydroxybutyryl-CoA epimerase: CAB17_13055.
19) (S)-3-Hydroxyoctanoyl-CoA <=> 3-Oxooctanoyl-CoA. (S)-3-Hydroxyoctanoyl-CoA + NAD+ <=> 3-Oxooctanoyl-CoA + NADH + H+ (R04745, EC 1.1.1.35). Catalysed by 3-hydroxyacyl-CoA dehydrogenase / enoyl-CoA hydratase / 3-hydroxybutyryl-CoA epimerase: CAB17_13055; 3-hydroxyacyl-CoA dehydrogenase: CAB17_16935.
20) 3-Oxooctanoyl-CoA <=> Hexanoyl-CoA + Acetyl-CoA. Hexanoyl-CoA + Acetyl-CoA <=> CoA + 3-Oxooctanoyl-CoA (R04747, EC 2.3.1.16). Catalysed by acetyl-CoA acyltransferase: CAB17_16930.
21) Hexanoyl-CoA => trans-Hex-2-enoyl-CoA. Hexanoyl-CoA + FAD <=> trans-Hex-2-enoyl-CoA + FADH2 (R04751, EC 1.3.99.-). Catalysed by acyl-CoA dehydrogenase: CAB17_06465, CAB17_16630.
22) trans-Hex-2-enoyl-CoA <=> (S)-Hydroxyhexanoyl-CoA. (S)-Hydroxyhexanoyl-CoA <=> trans-Hex-2-enoyl-CoA + H2O (R04749, EC 4.2.1.17). Catalysed by 3-hydroxyacyl-CoA dehydrogenase / enoyl-CoA hydratase / 3-hydroxybutyryl-CoA epimerase: CAB17_13055.
23) (S)-Hydroxyhexanoyl-CoA <=> 3-Oxohexanoyl-CoA. (S)-Hydroxyhexanoyl-CoA + NAD+ <=> 3-Oxohexanoyl-CoA + NADH + H+ (R04748, EC 1.1.1.35). Catalysed by 3-hydroxyacyl-CoA dehydrogenase / enoyl-CoA hydratase / 3-hydroxybutyryl-CoA epimerase: CAB17_13055; 3-hydroxyacyl-CoA dehydrogenase: CAB17_16935.
24) 3-Oxohexanoyl-CoA <=> Butanoyl-CoA + Acetyl-CoA. Acetyl-CoA + Butanoyl-CoA <=> CoA + 3-Oxohexanoyl-CoA (R01177, EC 2.3.1.16, 2.3.1.9). Catalysed by acetyl-CoA C-acetyltransferase: CAB17_09600, CAB17_13050; acetyl-CoA acyltransferase: CAB17_16930.
25) Butanoyl-CoA => Crotonoyl-CoA. Butanoyl-CoA + FAD <=> FADH2 + Crotonoyl-CoA (R01175, EC 1.3.99.-). Catalysed by acyl-CoA dehydrogenase: CAB17_06465, CAB17_16630.
26) Crotonoyl-CoA <=> (S)-3-Hydroxybutanoyl-CoA. (S)-3-Hydroxybutanoyl-CoA <=> Crotonoyl-CoA + H2O (R03026, EC 4.2.1.17). Catalysed by 3-hydroxyacyl-CoA dehydrogenase / enoyl-CoA hydratase / 3-hydroxybutyryl-CoA epimerase: CAB17_13055.
27) (S)-3-Hydroxybutanoyl-CoA <=> Acetoacetyl-CoA. (S)-3-Hydroxybutanoyl-CoA + NAD+ <=> Acetoacetyl-CoA + NADH + H+ (R01975, EC 1.1.1.35). Catalysed by 3-hydroxyacyl-CoA dehydrogenase / enoyl-CoA hydratase / 3-hydroxybutyryl-CoA epimerase: CAB17_13055; 3-hydroxyacyl-CoA dehydrogenase: CAB17_16935.
28) Acetoacetyl-CoA <=> Acetyl-CoA. 2 Acetyl-CoA <=> CoA + Acetoacetyl-CoA (R00238, EC 2.3.1.16, 2.3.1.9). Catalysed by acetyl-CoA C-acetyltransferase: CAB17_09600, CAB17_13050; acetyl-CoA acyltransferase: CAB17_16930.

[Further reactions]
- Hexadecanoic acid <=> Palmitoyl-CoA. ATP + Hexadecanoic acid + CoA <=> AMP + Palmitoyl-CoA + Diphosphate (R01280, EC 6.2.1.3). Catalysed by long-chain-fatty-acid---CoA ligase: CAB17_14535, CAB17_18360.
- (S)-3-Hydroxybutanoyl-CoA <=> (R)-3-Hydroxybutanoyl-CoA (R03276, EC 5.1.2.3). Catalysed by 3-hydroxyacyl-CoA dehydrogenase / enoyl-CoA hydratase / 3-hydroxybutyryl-CoA epimerase: CAB17_13055.
- Acyl-carrier protein + Long-chain fatty acid <=> Long-chain acyl-[acyl-carrier protein]. ATP + Long-chain fatty acid + Acyl-carrier protein <=> AMP + Diphosphate + Long-chain acyl-[acyl-carrier protein] (R01406, EC 6.2.1.20). Catalysed by acyl-[acyl-carrier-protein]-phospholipid O-acyltransferase / long-chain-fatty-acid--[acyl-carrier-protein] ligase: CAB17_00450.
- Glutaryl-CoA => Crotonoyl-CoA. Glutaryl-CoA + FAD <=> FADH2 + Crotonoyl-CoA + CO2 (R02487, EC 1.3.8.6). Catalysed by glutaryl-CoA dehydrogenase: CAB17_07420.
- Primary alcohol <=> Aldehyde. Primary alcohol + NAD+ <=> Aldehyde + NADH + H+ (R00623, EC 1.1.1.1). Catalysed by S-(hydroxymethyl)glutathione dehydrogenase / alcohol dehydrogenase: CAB17_17680; alcohol dehydrogenase, propanol-preferring: CAB17_14235.
- Aldehyde <=> Fatty acid. Aldehyde + NAD+ + H2O <=> Fatty acid + NADH + H+ (R00631, EC 1.2.1.3). Catalysed by aldehyde dehydrogenase (NAD+): CAB17_17725.
- Fatty acid => omega-Hydroxy fatty acid. Fatty acid + Oxygen + 2 Reduced rubredoxin + 2 H+ <=> omega-Hydroxy fatty acid + 2 Oxidized rubredoxin + H2O (R01347, EC 1.14.15.3). Catalysed by alkane 1-monooxygenase: CAB17_17210.
- Reduced rubredoxin + Alkane => Primary alcohol + Oxidized rubredoxin. Alkane + 2 Reduced rubredoxin + Oxygen + 2 H+ <=> 2 Oxidized rubredoxin + Primary alcohol + H2O (R02281, EC 1.14.15.3). Catalysed by alkane 1-monooxygenase: CAB17_17210.

[Modules complete in this genome]
- beta-Oxidation, acyl-CoA synthesis (M00086)
- beta-Oxidation (M00087)
